Chondroitin sulfate biosynthesis in Nicator chloris

Class: Glycan metabolism. Proteins placed by automatic annotation (unreviewed entries).

Member: protein xylosyltransferase (EC 2.4.2.26). Genes: Xylt2 (NICCHL_R03386, A0A852HN44), Xylt1 (NICCHL_R02628, A0A852I7U9)
  L-seryl-[protein] + UDP-alpha-D-xylose = 3-O-(beta-D-xylosyl)-L-seryl-[protein] + UDP + H(+) [RHEA:50192]
